L-ascorbate biosynthesis in Zostera marina

Class: Cofactor biosynthesis. Proteins placed by automatic annotation (unreviewed entries).

Member: L-gulonolactone oxidase (EC 1.1.3.8). Genes: ZOSMA_13G00440 (A0A0K9PXV2), ZOSMA_13G00230 (A0A0K9PZZ7), ZOSMA_13G00450 (A0A0K9Q015), ZOSMA_114G00200 (A0A0K9Q2C5), ZOSMA_103G00250 (A0A0K9Q561), ZOSMA_103G00260 (A0A0K9Q699)
  L-gulono-1,4-lactone + O2 = L-ascorbate + H2O2 + H(+) [RHEA:32363]
Other members. Genes: ZOSMA_75G00770 (A0A0K9NRQ1)
